Organism: Brevibacterium marinum. Proteins placed by automatic annotation (unreviewed entries).

Sub-pathway: (S)-3-hydroxy-3-methylglutaryl-CoA from (R)-mevalonate
Step 1 of 1: hydroxymethylglutaryl-CoA reductase (EC 1.1.1.88). Genes: BKA07_000782 (A0A846S4G3)
  (R)-mevalonate + 2 NAD(+) + CoA = (3S)-3-hydroxy-3-methylglutaryl-CoA + 2 NADH + 2 H(+) [RHEA:14833]

Pathway: (R)-mevalonate degradation (metabolic intermediate metabolism) in Brevibacterium marinum.
